MapMan bin: Photosynthesis > calvin cycle > ribose 5-phosphate isomerase
Species: Digitaria exilis
Database: MapMan bin assignment (PLAZA 5.0)
Identifier: 1.2.9
Parent bin: Photosynthesis > calvin cycle

Genes assigned to this bin (2):
- Dexi2B01G0004150
- Dexi2A01G0004600
